Organism: Pelagicoccus albus. Proteins placed by automatic annotation (unreviewed entries).

Sub-pathway: protoheme from protoporphyrin-IX
Step 1 of 1: protoporphyrin ferrochelatase (EC 4.98.1.1); coproporphyrin ferrochelatase (EC 4.99.1.9). Genes: hemH (H5P27_06380, A0A7X1B4V6)
  heme b + 2 H(+) = protoporphyrin IX + Fe(2+) [RHEA:22584]
  Fe-coproporphyrin III + 2 H(+) = coproporphyrin III + Fe(2+) [RHEA:49572]

Not placed at a step:
Member: coproporphyrinogen III oxidase (coproporphyrin-forming) (EC 1.3.3.15). Genes: hemG (H5P27_03805, A0A7X1B3V8)
  coproporphyrinogen III + 3 O2 = coproporphyrin III + 3 H2O2 [RHEA:43436]

Pathway: protoheme biosynthesis (porphyrin-containing compound metabolism) in Pelagicoccus albus.
